Clusters of the STRING functional association network
Organism: Gossypium raimondii

Mixed, incl. DNA-binding domain, and Growth-regulating factor: A0A0D2N672, A0A0D2NWZ8, A0A0D2NY94, A0A0D2PYF5, A0A0D2Q1U0, A0A0D2Q7Y9, A0A0D2QCP0, A0A0D2QPJ7, A0A0D2R1G5, A0A0D2RFJ5, A0A0D2SHG6, A0A0D2SJM1, A0A0D2T3B1, A0A0D2TJ44, A0A0D2TK10, A0A0D2USI1, A0A0D2V844, A0A0D2VCZ6, A0A0D2VLE4, A0A0D2VU22, B456_N007900
Mixed, incl. DNA-binding domain, and FCS-Like Zinc finger 10/11: A0A0D2N672, A0A0D2NWZ8, A0A0D2PYF5, A0A0D2QCP0, A0A0D2QPJ7, A0A0D2R1G5, A0A0D2RFJ5, A0A0D2SHG6, A0A0D2T3B1, A0A0D2TJ44, A0A0D2VU22
Mixed, incl. DNA-binding domain, and Domain of unknown function (DUF3511): A0A0D2N672, A0A0D2PYF5, A0A0D2QCP0, A0A0D2QPJ7, A0A0D2RFJ5, A0A0D2VU22
Mixed, incl. FCS-Like Zinc finger 10/11, and DNA-binding domain: A0A0D2NWZ8, A0A0D2R1G5, A0A0D2SHG6, A0A0D2T3B1, A0A0D2TJ44
Mixed, incl. DNA-binding domain, and Regulation of exocyst localization: A0A0D2NY94, A0A0D2Q1U0, A0A0D2SJM1, A0A0D2USI1, A0A0D2VLE4, B456_N007900
Mixed, incl. Wound-induced protein WI12, and Domain of unknown function DUF668: A0A0D2NSX5, A0A0D2Q1A1, A0A0D2QBI7, A0A0D2QF00, A0A0D2QKB6, A0A0D2QRP7, A0A0D2QVM7, A0A0D2R4B7, A0A0D2SBY4, A0A0D2SCI0, A0A0D2SH47, A0A0D2TAR1, A0A0D2TDP9, A0A0D2TEJ0, A0A0D2UFI4, A0A0D2UPT4, A0A0D2UZA2, A0A0D2V190, A0A0D2V4S3, A0A0D2VCG6
Mixed, incl. Wound-induced protein WI12, and Domain of unknown function DUF668: A0A0D2NSX5, A0A0D2Q1A1, A0A0D2QBI7, A0A0D2QF00, A0A0D2QKB6, A0A0D2QRP7, A0A0D2QVM7, A0A0D2R4B7, A0A0D2SBY4, A0A0D2SH47, A0A0D2TEJ0, A0A0D2UZA2, A0A0D2V190, A0A0D2V4S3, A0A0D2VCG6
Mixed, incl. Domain of unknown function DUF668, and Wound-induced protein WI12: A0A0D2NSX5, A0A0D2Q1A1, A0A0D2QBI7, A0A0D2QF00, A0A0D2QRP7, A0A0D2R4B7, A0A0D2TEJ0, A0A0D2V190, A0A0D2V4S3, A0A0D2VCG6
Mixed, incl. Domain of unknown function DUF668, and Mannan endo-1,4-beta-mannosidase activity: A0A0D2NSX5, A0A0D2Q1A1, A0A0D2QF00, A0A0D2QRP7, A0A0D2TEJ0
Mixed, incl. Wound-induced protein WI12, and Protein of unknown function (DUF1685): A0A0D2QBI7, A0A0D2R4B7, A0A0D2V190, A0A0D2V4S3, A0A0D2VCG6
Mostly uncharacterized, incl. SHI protein family, and Phloem protein 2: A0A0D2NQN1, A0A0D2PNB2, A0A0D2PYF3, A0A0D2Q0D2, A0A0D2Q8N8, A0A0D2QL72, A0A0D2QLH9, A0A0D2QPK0, A0A0D2RFB0, A0A0D2RFP5, A0A0D2RIB1, A0A0D2RLF7, A0A0D2RP52, A0A0D2RT85, A0A0D2S2D5, A0A0D2S7W0, A0A0D2SEN8, A0A0D2SGR3, A0A0D2SLA9, A0A0D2TJ27, A0A0D2TJJ7, A0A0D2TMG7, A0A0D2UBY5, A0A0D2UYM5, A0A0D2VF90, A0A0D2VJ95
Mostly uncharacterized, incl. P21-Rho-binding domain, and Ctr copper transporter family: A0A0D2NQN1, A0A0D2PYF3, A0A0D2Q0D2, A0A0D2QL72, A0A0D2QLH9, A0A0D2QPK0, A0A0D2RFB0, A0A0D2RLF7, A0A0D2RP52, A0A0D2S2D5, A0A0D2S7W0, A0A0D2SEN8, A0A0D2SGR3, A0A0D2TJ27, A0A0D2TJJ7, A0A0D2TMG7, A0A0D2UYM5, A0A0D2VF90, A0A0D2VJ95
Mostly uncharacterized, incl. P21-Rho-binding domain, and Protein of unknown function (DUF1639): A0A0D2Q0D2, A0A0D2QL72, A0A0D2QLH9, A0A0D2RFB0, A0A0D2RP52, A0A0D2S7W0, A0A0D2SEN8, A0A0D2SGR3, A0A0D2TJ27, A0A0D2TJJ7, A0A0D2TMG7, A0A0D2UYM5, A0A0D2VF90
Mixed, incl. Phloem protein 2, and PADRE domain: A0A0D2QLH9, A0A0D2S7W0, A0A0D2TJ27, A0A0D2TJJ7, A0A0D2TMG7
Mixed, incl. Plastid translation, and Ribosomal protein S21 superfamily: A0A0D2LVF0, A0A0D2MGA3, A0A0D2MMW7, A0A0D2MUP8, A0A0D2MYL7, A0A0D2NBL0, A0A0D2NCT4, A0A0D2NRM6, A0A0D2PNQ0, A0A0D2PST0, A0A0D2Q1S9, A0A0D2Q1Z3, A0A0D2Q302, A0A0D2QA82, A0A0D2QP91, A0A0D2QUV2, A0A0D2QVA9, A0A0D2QZ83, A0A0D2QZQ2, A0A0D2R3K8, A0A0D2RKZ5, A0A0D2RLE2, A0A0D2RZR2, A0A0D2S136, A0A0D2S3L0, A0A0D2S602, A0A0D2SEX7, A0A0D2SFJ3, A0A0D2SFN9, A0A0D2TC26, A0A0D2TSA3, A0A0D2UIS0, A0A0D2UKH5, A0A0D2UN92, A0A0D2US02, A0A0D2UVK6, A0A0D2V395, A0A0D2V4L3, A0A0D2V4Q2
Mixed, incl. Ribosomal protein S21 superfamily, and Domain in ubiquitin-specific proteases.: A0A0D2LVF0, A0A0D2MGA3, A0A0D2MMW7, A0A0D2NBL0, A0A0D2NRM6, A0A0D2PNQ0, A0A0D2PST0, A0A0D2Q1S9, A0A0D2Q1Z3, A0A0D2Q302, A0A0D2QP91, A0A0D2QUV2, A0A0D2QZ83, A0A0D2R3K8, A0A0D2RZR2, A0A0D2S3L0, A0A0D2SEX7, A0A0D2SFJ3, A0A0D2SFN9, A0A0D2TC26, A0A0D2TSA3, A0A0D2UN92, A0A0D2US02, A0A0D2UVK6, A0A0D2V395, A0A0D2V4Q2
Ionotropic glutamate receptor, plant, and NDRG: A0A0D2LRT8, A0A0D2M343, A0A0D2N1X2, A0A0D2PMJ8, A0A0D2PVJ3, A0A0D2Q2X9, A0A0D2QNA0, A0A0D2R417, A0A0D2RFH0, A0A0D2RU08, A0A0D2SLD7, A0A0D2SQI5, A0A0D2T7I6, A0A0D2TMC0, A0A0D2TNM8, A0A0D2TV31, A0A0D2U6X2, A0A0D2ULN4, A0A0D2VDA4, A0A0D2W3E0
NDRG, and Ionotropic glutamate receptor, C-terminal: A0A0D2LRT8, A0A0D2N1X2, A0A0D2Q2X9, A0A0D2QNA0, A0A0D2R417, A0A0D2RFH0, A0A0D2RU08, A0A0D2SLD7, A0A0D2TMC0, A0A0D2U6X2, A0A0D2W3E0
NDRG, and Ligand-gated ion channel: A0A0D2QNA0, A0A0D2R417, A0A0D2RFH0, A0A0D2SLD7, A0A0D2W3E0
Ionotropic glutamate receptor, plant, and Quinolinate metabolic process: A0A0D2M343, A0A0D2PMJ8, A0A0D2PVJ3, A0A0D2TNM8, A0A0D2TV31
Mixed, incl. Ribosomal protein S21 superfamily, and Ribosomal protein S20: A0A0D2LVF0, A0A0D2MGA3, A0A0D2NBL0, A0A0D2NRM6, A0A0D2PST0, A0A0D2Q1S9, A0A0D2Q1Z3, A0A0D2Q302, A0A0D2QP91, A0A0D2QUV2, A0A0D2QZ83, A0A0D2R3K8, A0A0D2RZR2, A0A0D2S3L0, A0A0D2SEX7, A0A0D2SFJ3, A0A0D2SFN9, A0A0D2TSA3, A0A0D2UN92, A0A0D2US02, A0A0D2V395
Leucine-rich repeat, cysteine-containing subtype: A0A0D2MMI4, A0A0D2PZ82, A0A0D2SLB1, A0A0D2SUB2, A0A0D2VKZ3
Mixed, incl. PPC domain, and Cystatin domain: A0A0D2LWL8, A0A0D2LZS5, A0A0D2MZ36, A0A0D2N813, A0A0D2NHE6, A0A0D2PIE8, A0A0D2PS72, A0A0D2PTI4, A0A0D2PVJ8, A0A0D2QCC6, A0A0D2QCN4, A0A0D2QSL7, A0A0D2QZ33, A0A0D2R0L0, A0A0D2R101, A0A0D2R5A2, A0A0D2RNW9, A0A0D2RR43, A0A0D2RUW7, A0A0D2RVR8, A0A0D2S217, A0A0D2S409, A0A0D2S7L2, A0A0D2SB43, A0A0D2SDS0, A0A0D2SGW8, A0A0D2SH41, A0A0D2SK27, A0A0D2SSF7, A0A0D2SW66, A0A0D2T3Y2, A0A0D2T5A1, A0A0D2TPM9, A0A0D2V4B0, A0A0D2VJ35, A0A0D2W3G9
Mixed, incl. AT-hook motif nuclear-localized protein 15-29, and Cystatin domain: A0A0D2LZS5, A0A0D2MZ36, A0A0D2N813, A0A0D2NHE6, A0A0D2PIE8, A0A0D2PS72, A0A0D2QCN4, A0A0D2R0L0, A0A0D2RUW7, A0A0D2S217, A0A0D2S409, A0A0D2S7L2, A0A0D2SB43, A0A0D2SGW8, A0A0D2SK27, A0A0D2SSF7, A0A0D2SW66, A0A0D2T3Y2, A0A0D2T5A1, A0A0D2V4B0, A0A0D2VJ35, A0A0D2W3G9
AT-hook motif nuclear-localized protein 15-29, and Cystatin domain: A0A0D2LZS5, A0A0D2MZ36, A0A0D2PIE8, A0A0D2QCN4, A0A0D2RUW7, A0A0D2S7L2, A0A0D2SB43, A0A0D2SGW8, A0A0D2T3Y2, A0A0D2V4B0, A0A0D2W3G9
Cystatin, and AT-hook motif nuclear-localized protein 15-29: A0A0D2LZS5, A0A0D2MZ36, A0A0D2RUW7, A0A0D2S7L2, A0A0D2V4B0
Mixed, incl. AT-hook motif nuclear-localized protein 15-29, and Disease resistance protein, RPW8-like: A0A0D2NHE6, A0A0D2PS72, A0A0D2S217, A0A0D2SK27, A0A0D2SSF7, A0A0D2SW66, A0A0D2VJ35
Mixed, incl. Ribosomal protein S20, and PSRP-3/Ycf65 superfamily: A0A0D2MGA3, A0A0D2NRM6, A0A0D2PST0, A0A0D2Q1S9, A0A0D2Q302, A0A0D2QP91, A0A0D2QUV2, A0A0D2QZ83, A0A0D2R3K8, A0A0D2SEX7, A0A0D2SFJ3, A0A0D2SFN9, A0A0D2TSA3, A0A0D2UN92, A0A0D2US02, A0A0D2V395
Mixed, incl. AT-hook motif nuclear-localized protein, and Transmembrane protein 214: A0A0D2LWL8, A0A0D2PTI4, A0A0D2QSL7, A0A0D2QZ33, A0A0D2R101, A0A0D2R5A2, A0A0D2RNW9, A0A0D2RR43, A0A0D2RVR8, A0A0D2SH41
AT-hook motif nuclear-localized protein, and Photoperiodism, flowering: A0A0D2PTI4, A0A0D2RNW9, A0A0D2RR43, A0A0D2RVR8, A0A0D2SH41
Mixed, incl. 50S ribosomal protein 5, chloroplastic, and Ribosomal protein L34: A0A0D2MGA3, A0A0D2NRM6, A0A0D2Q1S9, A0A0D2QP91, A0A0D2QUV2, A0A0D2QZ83, A0A0D2R3K8, A0A0D2SFN9, A0A0D2TSA3, A0A0D2UN92, A0A0D2US02
Mixed, incl. PSRP-3/Ycf65 superfamily, and 50S ribosomal protein 5, chloroplastic: A0A0D2MGA3, A0A0D2NRM6, A0A0D2R3K8, A0A0D2SFN9, A0A0D2US02
Mixed, incl. Defensin, plant, and Arabinogalactan peptide: A0A0D2M3Y7, A0A0D2M4B9, A0A0D2M4E8, A0A0D2MWS0, A0A0D2NEB7, A0A0D2NFE4, A0A0D2NFI9, A0A0D2NI65, A0A0D2NJK0, A0A0D2NY10, A0A0D2NZZ1, A0A0D2PVY4, A0A0D2PXZ8, A0A0D2Q0P7, A0A0D2Q2B0, A0A0D2Q5C1, A0A0D2QMY0, A0A0D2QQ68, A0A0D2QW16, A0A0D2R3W2, A0A0D2R627, A0A0D2R7Y4, A0A0D2RH32, A0A0D2RIR4, A0A0D2RM97, A0A0D2RMX2, A0A0D2RUF7, A0A0D2RZ60, A0A0D2S5C5, A0A0D2S766, A0A0D2SHS1, A0A0D2SKB7, A0A0D2SR56, A0A0D2T507, A0A0D2T5S5, A0A0D2T7H3, A0A0D2T9P6, A0A0D2TCE5, A0A0D2TI90, A0A0D2TRZ6, A0A0D2TSU4, A0A0D2TTH8, A0A0D2U2T9, A0A0D2U9F1, A0A0D2U9J3, A0A0D2UDA2, A0A0D2UF02, A0A0D2URE9, A0A0D2UW26, A0A0D2V1U4, A0A0D2V363, A0A0D2V8K4, A0A0D2VF30, A0A0D2VG11, A0A0D2VP25, A0A0D2W1K6, A0A0D2W6R9
Mixed, incl. Defensin, plant, and Arabinogalactan peptide: A0A0D2M3Y7, A0A0D2M4B9, A0A0D2M4E8, A0A0D2MWS0, A0A0D2NEB7, A0A0D2NFE4, A0A0D2NFI9, A0A0D2NI65, A0A0D2NJK0, A0A0D2NY10, A0A0D2NZZ1, A0A0D2PVY4, A0A0D2PXZ8, A0A0D2Q0P7, A0A0D2Q2B0, A0A0D2Q5C1, A0A0D2QMY0, A0A0D2QQ68, A0A0D2QW16, A0A0D2R3W2, A0A0D2R627, A0A0D2R7Y4, A0A0D2RH32, A0A0D2RIR4, A0A0D2RM97, A0A0D2RMX2, A0A0D2RUF7, A0A0D2RZ60, A0A0D2S5C5, A0A0D2S766, A0A0D2SHS1, A0A0D2SKB7, A0A0D2SR56, A0A0D2T507, A0A0D2T5S5, A0A0D2T7H3, A0A0D2TI90, A0A0D2TSU4, A0A0D2TTH8, A0A0D2U2T9, A0A0D2U9F1, A0A0D2UDA2, A0A0D2UF02, A0A0D2URE9, A0A0D2UW26, A0A0D2V1U4, A0A0D2V363, A0A0D2V8K4, A0A0D2VF30, A0A0D2VG11, A0A0D2W1K6, A0A0D2W6R9
Mixed, incl. Defensin, plant, and Protein of unknown function wound-induced: A0A0D2M3Y7, A0A0D2M4B9, A0A0D2M4E8, A0A0D2NEB7, A0A0D2NFI9, A0A0D2NJK0, A0A0D2NY10, A0A0D2NZZ1, A0A0D2PVY4, A0A0D2PXZ8, A0A0D2Q0P7, A0A0D2Q2B0, A0A0D2Q5C1, A0A0D2QQ68, A0A0D2R7Y4, A0A0D2RIR4, A0A0D2RM97, A0A0D2RMX2, A0A0D2S5C5, A0A0D2SHS1, A0A0D2SKB7, A0A0D2SR56, A0A0D2T507, A0A0D2T5S5, A0A0D2T7H3, A0A0D2TSU4, A0A0D2TTH8, A0A0D2UDA2, A0A0D2V363, A0A0D2V8K4, A0A0D2VF30, A0A0D2VG11, A0A0D2W1K6, A0A0D2W6R9
Mixed, incl. Defensin, plant, and Protein of unknown function wound-induced: A0A0D2M3Y7, A0A0D2M4B9, A0A0D2M4E8, A0A0D2NEB7, A0A0D2NJK0, A0A0D2NZZ1, A0A0D2PVY4, A0A0D2PXZ8, A0A0D2Q0P7, A0A0D2Q2B0, A0A0D2Q5C1, A0A0D2QQ68, A0A0D2R7Y4, A0A0D2RIR4, A0A0D2RM97, A0A0D2RMX2, A0A0D2S5C5, A0A0D2SHS1, A0A0D2SKB7, A0A0D2T5S5, A0A0D2T7H3, A0A0D2TSU4, A0A0D2TTH8, A0A0D2V363, A0A0D2V8K4, A0A0D2VG11, A0A0D2W1K6, A0A0D2W6R9
Mixed, incl. Protein of unknown function wound-induced, and Defensin, plant: A0A0D2M3Y7, A0A0D2M4B9, A0A0D2M4E8, A0A0D2NEB7, A0A0D2NZZ1, A0A0D2PVY4, A0A0D2Q2B0, A0A0D2QQ68, A0A0D2R7Y4, A0A0D2RIR4, A0A0D2RM97, A0A0D2RMX2, A0A0D2SHS1, A0A0D2T5S5, A0A0D2T7H3, A0A0D2TSU4, A0A0D2TTH8, A0A0D2V363, A0A0D2V8K4, A0A0D2VG11, A0A0D2W1K6, A0A0D2W6R9
Mixed, incl. Defensin, plant, and Protein of unknown function wound-induced: A0A0D2M3Y7, A0A0D2M4B9, A0A0D2NEB7, A0A0D2NZZ1, A0A0D2PVY4, A0A0D2Q2B0, A0A0D2QQ68, A0A0D2R7Y4, A0A0D2RIR4, A0A0D2RM97, A0A0D2RMX2, A0A0D2T5S5, A0A0D2TSU4, A0A0D2V8K4
Mixed, incl. Wound-induced protein, and C1 domain: A0A0D2M3Y7, A0A0D2Q2B0, A0A0D2RMX2, A0A0D2T5S5, A0A0D2TSU4
Mixed, incl. Defensin, plant, and Protein of unknown function wound-induced: A0A0D2M4B9, A0A0D2NEB7, A0A0D2PVY4, A0A0D2R7Y4, A0A0D2RIR4, A0A0D2V8K4
